Ether lipid metabolism - Penicillium digitatum
KEGG pathway pdp00565
Organism: Penicillium digitatum (Eukaryotes > Fungi > Ascomycetes > Eurotiomycetes)
The steps and any description are KEGG's general ones. This genome's genes are matched to them by orthology.
Class: Metabolism > Lipid metabolism

[Reactions]
- O-1-Alk-1-enyl-2-acyl-sn-glycero-3-phosphoethanolamine => 1-(1-Alkenyl)-sn-glycero-3-phosphoethanolamine. O-1-Alk-1-enyl-2-acyl-sn-glycero-3-phosphoethanolamine + H2O <=> 1-(1-Alkenyl)-sn-glycero-3-phosphoethanolamine + Carboxylate (R07379, EC 3.1.1.4). Catalysed by TAG lipase / steryl ester hydrolase / phospholipase A2 / LPA acyltransferase: PDIP_88320; cytosolic phospholipase A2: PDIP_31980.
- O-1-Alk-1-enyl-2-acyl-sn-glycero-3-phosphoethanolamine => 1-Alkenyl-2-acylglycerol. O-1-Alk-1-enyl-2-acyl-sn-glycero-3-phosphoethanolamine + H2O <=> 1-Alkenyl-2-acylglycerol + Ethanolamine phosphate (R07381, EC 3.1.4.3). Catalysed by phospholipase C: PDIP_36560.
- O-1-Alk-1-enyl-2-acyl-sn-glycero-3-phosphoethanolamine <=> 1-Alkenyl-2-acylglycerol. O-1-Alk-1-enyl-2-acyl-sn-glycero-3-phosphoethanolamine + CMP <=> 1-Alkenyl-2-acylglycerol + CDP-ethanolamine (R07384, EC 2.7.8.1). Catalysed by ethanolaminephosphotransferase: PDIP_02790, PDIP_09170.
- 1-Radyl-2-acyl-sn-glycero-3-phosphocholine => 1-Organyl-2-lyso-sn-glycero-3-phosphocholine. 1-Radyl-2-acyl-sn-glycero-3-phosphocholine + H2O <=> 1-Organyl-2-lyso-sn-glycero-3-phosphocholine + Carboxylate (R07387, EC 3.1.1.4). Catalysed by TAG lipase / steryl ester hydrolase / phospholipase A2 / LPA acyltransferase: PDIP_88320; cytosolic phospholipase A2: PDIP_31980.
- 1-Alkyl-2-acylglycerol => 1-Alkyl-2-acylglycerophosphoethanolamine. CDP-ethanolamine + 1-Alkyl-2-acylglycerol <=> CMP + 1-Alkyl-2-acylglycerophosphoethanolamine (R06364, EC 2.7.8.1). Catalysed by ethanolaminephosphotransferase: PDIP_02790, PDIP_09170.
- O-Alkylglycerone phosphate => 1-Alkyl-sn-glycero-3-phosphate. 1-Alkyl-sn-glycero-3-phosphate + NADP+ <=> O-Alkylglycerone phosphate + NADPH + H+ (R04360, EC 1.1.1.101). Catalysed by 1-acylglycerone phosphate reductase: PDIP_15710.

[Compounds on the reference map, across all species]
sn-Glycero-3-phosphocholine; Plasmenylcholine; sn-Glycero-3-phosphoethanolamine; 2-Acetyl-1-alkyl-sn-glycero-3-phosphate; 1-Alkyl-sn-glycerol; 1-Alkyl-2-acylglycerol; Acylglycerone phosphate; 1-Alkenyl-2-acylglycerol; O-Alkylglycerone phosphate; 1-Alkyl-2-acetyl-sn-glycerol; 1-Alkyl-sn-glycero-3-phosphate; 1-Organyl-2-lyso-sn-glycero-3-phosphocholine; 1-O-Alkyl-2-acetyl-3-acyl-sn-glycerol; 1-Alkyl-2-acylglycerophosphoethanolamine; 1-(1-Alkenyl)-sn-glycero-3-phosphocholine; 2-Acetyl-1-alkyl-sn-glycero-3-phosphocholine; 1-(1-Alkenyl)-sn-glycero-3-phosphoethanolamine; O-1-Alk-1-enyl-2-acyl-sn-glycero-3-phosphoethanolamine; 1-Radyl-2-acyl-sn-glycero-3-phosphocholine; 2-Acyl-1-alkyl-sn-glycero-3-phosphate; 1-(1-Alkenyl)-sn-glycerol; 1-(1-Alkenyl)-sn-glycero-3-phosphate; 2-Acyl-1-(1-alkenyl)-sn-glycero-3-phosphate; Seminolipid; Galactosyl-1-alkyl-2-acylglycerol

[Related pathways]
- Glycerophospholipid metabolism
